Organism: Zea mays CML322
Source: MaizeGDB_E2P2_CML322 E2P2 pathway table (computationally predicted pathway/genome database)

Reaction steps:
1. quercetin + UDP-α-D-glucose => UDP + quercetin-3-O-β-D-glucoside + H+ (EC 2.4.1.91)
   enzyme: flavonol 3-O-glucosyltransferase, encoded by Zm00025ab059260, Zm00025ab059300, Zm00025ab070000, Zm00025ab072810, Zm00025ab072820, Zm00025ab078860, Zm00025ab100090, Zm00025ab101380, Zm00025ab102030, Zm00025ab102040, Zm00025ab112230, Zm00025ab112250, Zm00025ab206730, Zm00025ab250210, Zm00025ab256770, Zm00025ab259300, Zm00025ab270380, Zm00025ab400790, Zm00025ab400800, Zm00025ab449720
2. quercetin-3-O-β-D-glucoside + UDP-α-D-glucose => quercetin-3-gentiobioside + UDP (EC 2.4.1)
   no enzyme is linked to this step in the database
3. UDP-α-D-glucose + quercetin-3-gentiobioside => quercetin-3-gentiotrioside + UDP + H+ (EC 2.4.1.-)
   no enzyme is linked to this step in the database
4. UDP-α-D-glucose + quercetin-3-gentiotrioside => quercetin-3-gentiotetraside + UDP + H+ (EC 2.4.1.-)
   no enzyme is linked to this step in the database

Genes (20): Zm00025ab059260, Zm00025ab059300, Zm00025ab070000, Zm00025ab072810, Zm00025ab072820, Zm00025ab078860, Zm00025ab100090, Zm00025ab101380, Zm00025ab102030, Zm00025ab102040, Zm00025ab112230, Zm00025ab112250, Zm00025ab206730, Zm00025ab250210, Zm00025ab256770, Zm00025ab259300, Zm00025ab270380, Zm00025ab400790, Zm00025ab400800, Zm00025ab449720

The pathway described above is: quercetin gentiotetraside biosynthesis

Identifier: PWY-7137
Pathway class: Flavonol Biosynthesis
Linked pathways: quercetin -> flavonol biosynthesis
Expected taxonomic range: Magnoliopsida
Expected taxonomic range: Magnoliopsida
References: PMID 11130659, 20921162, 17935117, 19075837, 16137727, 12946402, 10973093, 14644434, 15842621, 19561332, 17940060

Summary (from the reference record of this pathway):
Flavonoids belong to one of the best studied secondary metabolite classes because of the important roles they play in a plants life and the beneficiary effects they have on human health. The functions of the widely-distributed flavonoids are variegated and often distinct from each other within the plant kingdom reaching from pigmentation, pollinator attraction and UV screen to acting as signaling molecules between species, regulatory and hormonal functions and defense [PMID 11130659] [PMID 20921162]. Flavonoids exhibit antioxidant, antiallergenic, anti-inflammatory, anti-cancer and neuropharmacological activities [PMID 17935117] [PMID 19075837] which have been extensively exploited for long-term health benefits in humans. The vast structural diversity of flavonoids (~9000 compounds) can be attributed to modifications of the flavonoid core skeleton by e.g. glycolysation, acylation, methylation, prenylation and hydroxylation [PMID 16137727] [PMID 12946402]. Glycosylation not only contributes to the variety and complexity of flavonoids but also enhances their water solubility and consequently improves their chemical stability, metabolic availability and bioactivity [PMID 10973093]. Glycosyltransferases which attach additional sugar groups to existing sugar moieties of glucosides are less frequently reported in the literature despite the fact that the resulting compounds have been shown to further increase water solubility [PMID 14644434] and participate in the modification of physiological traits like color [PMID 15842621] and taste (see naringenin glycoside biosynthesis). The formation of quercetin gentiotetroside is based on the catalytic activity of a flavonol 1,6-glucosyltransferase which sequentially elongates the glucosidic side-chain of quercetin-3-glucoside by 1,6-addition of β-D-glucose to the respective terminal β-D-glucose of the growing gentioside (this pathway), (+)-sesaminol 2-O-β-D-glucoside (see sesaminol glucoside biosynthesis) and curcumin monoglucoside (see curcumin glucoside biosynthesis). The flavonol 1,6-glucosyltransferase (UGT3) did not express activity towards aglycones but accepted other monoglucosylated flavonols such as myricetin 3-O-glucoside and kaempferol-3-glucoside, the flavone glucosides apigenin 7-O-β-D-glucoside and luteolin 7-O-glucoside and the flavanone glucoside genistin forming the corresponding gentiobiosides with varying catalytic efficiency [PMID 19561332] [PMID 17940060]. However, phenolic gentiosides have not yet been identified in Catharanthus roseus and the in vivo activity of UGT3 remains to be shown.
